Nucleotide Salvage Pathway in Legionella quinlivanii CDC 1442 AUS E
Subsystem of EMBL GEMs Legionella quinlivanii CDC 1442 AUS E, a genome-scale metabolic model of Legionella quinlivanii CDC 1442 AUS E. It holds 85 reactions and 57 genes.
The model file names no subsystems; reactions are grouped by the subsystem or pathway that their identifiers have in BiGG, VMH, KEGG or MetaCyc, so a group may be only a fragment of its pathway.

reaction | equation | compartment | EC | gene rule | PMID
ADK1: Adenylate kinase | AMP + ATP <=> 2 ADP | cytosol | 2.7.4.3 | WP_058508155.1 or WP_083499163.1 or WP_083499180.1 | -
ADNCYC: Adenylate cyclase | ATP => CAMP + Diphosphate | cytosol | 4.6.1.1 | WP_058506244.1 or WP_058506625.1 | -
PDE1: 3',5'-cyclic-nucleotide phosphodiesterase | CAMP + H2O => AMP + H+ | cytosol | 3.1.4.53 | WP_058508697.1 | -
AP4AS: Ap4A synthetase | 2 ATP + H+ => P1,P4-Bis(5'-adenosyl) tetraphosphate + Diphosphate | cytosol | 2.7.7 | WP_058506761.1 | -
AP4AH: Ap4A hydrolase | P1,P4-Bis(5'-adenosyl) tetraphosphate + H2O => 2 ADP + 2 H+ | cytosol | 3.6.1.41 | WP_058506323.1 or WP_058506860.1 | -
ATPHs: ATP amine hydrolysis (spontaneous) | ATP + H+ + H2O => ITP + Ammonium | cytosol | 3.5.4.18 | none (spontaneous) | -
NTP10: Nucleoside-triphosphatase (ITP) | H2O + ITP => H+ + IDP + Phosphate | cytosol | 3.6.1.5 | WP_058508201.1 | -
NTPP9: Nucleoside triphosphate pyrophosphorylase (itp) | H2O + ITP => H+ + IMP + Diphosphate | cytosol | 3.6.1.8 | WP_058506386.1 or WP_058508054.1 | -
NTD11: 5'-nucleotidase (IMP) | H2O + IMP => Inosine + Phosphate | cytosol | 3.1.3.5 | WP_058507455.1 or WP_058507473.1 | -
PUNP5: Purine-nucleoside phosphorylase (Inosine) | Inosine + Phosphate <=> Hypoxanthine + Alpha-D-Ribose 1-phosphate | cytosol | 2.4.2.15 | WP_058508382.1 | -
HXPRT: Hypoxanthine phosphoribosyltransferase (Hypoxanthine) | Hypoxanthine + 5-Phospho-alpha-D-ribose 1-diphosphate => IMP + Diphosphate | cytosol | 2.4.2.8 | WP_058506248.1 or WP_058508327.1 or WP_083499258.1 | -
PUNP6: Purine-nucleoside phosphorylase (Deoxyinosine) | Deoxyinosine + Phosphate <=> 2-Deoxy-D-ribose 1-phosphate + Hypoxanthine | cytosol | 2.4.2.4 | WP_058508382.1 | -
DURIPP: Deoxyuridine phosphorylase | Deoxyuridine + Phosphate <=> 2-Deoxy-D-ribose 1-phosphate + Uracil | cytosol | 2.4.2.4 | - | -
PUNP2: Purine-nucleoside phosphorylase (Deoxyadenosine) | Deoxyadenosine + Phosphate <=> 2-Deoxy-D-ribose 1-phosphate + Adenine | cytosol | 2.4.2.1 | WP_058508382.1 | -
PUNP4: Purine-nucleoside phosphorylase (Deoxyguanosine) | Deoxyguanosine + Phosphate <=> 2-Deoxy-D-ribose 1-phosphate + Guanine | cytosol | 2.4.2.4 | WP_058508382.1 | -
TMDPP: Thymidine phosphorylase | Phosphate + Thymidine <=> 2-Deoxy-D-ribose 1-phosphate + Thymine | cytosol | 2.4.2.4 | - | -
GUAPRT: Guanine phosphoribosyltransferase | Guanine + 5-Phospho-alpha-D-ribose 1-diphosphate => GMP + Diphosphate | cytosol | 2.4.2.8 | WP_058506248.1 or WP_058507060.1 or WP_058508327.1 or WP_083499258.1 | -
GK1: Guanylate kinase (GMP:ATP) | ATP + GMP <=> ADP + GDP | cytosol | 2.7.4.8 | WP_058507617.1 or WP_083499163.1 | -
NTD9: 5'-nucleotidase (GMP) | GMP + H2O => Guanosine + Phosphate | cytosol | 3.1.3.5 | WP_058507473.1 | -
PUNP3: Purine-nucleoside phosphorylase (Guanosine) | Guanosine + Phosphate <=> Guanine + Alpha-D-Ribose 1-phosphate | cytosol | 2.4.2.15 | WP_058508382.1 | -
PUNP1: Purine-nucleoside phosphorylase (Adenosine) | Adenosine + Phosphate <=> Adenine + Alpha-D-Ribose 1-phosphate | cytosol | 2.4.2.1 | WP_058508382.1 | -
ADD: Adenine deaminase | Adenine + H+ + H2O => Hypoxanthine + Ammonium | cytosol | 3.5.4.2 | WP_058506449.1 | -
ADPT: Adenine phosphoribosyltransferase | Adenine + 5-Phospho-alpha-D-ribose 1-diphosphate => AMP + Diphosphate | cytosol | 2.4.2.8 | WP_058507060.1 | -
PUNP7: Purine-nucleoside phosphorylase (Xanthosine) | Phosphate + Xanthosine <=> Alpha-D-Ribose 1-phosphate + Xanthine | cytosol | 2.4.2.1 | WP_058508382.1 | -
PYNP2r: Pyrimidine-nucleoside phosphorylase (uracil) | Phosphate + Uridine <=> Alpha-D-Ribose 1-phosphate + Uracil | cytosol | 2.4.2.3 | WP_058506345.1 | -
XPPT: Xanthine phosphoribosyltransferase | 5-Phospho-alpha-D-ribose 1-diphosphate + Xanthine => Diphosphate + Xanthosine 5'-phosphate | cytosol | 2.4.2.8 | WP_058506248.1 | -
NTD10: 5'-nucleotidase (XMP) | H2O + Xanthosine 5'-phosphate => Phosphate + Xanthosine | cytosol | 3.1.3.5 | WP_058507455.1 or WP_058507473.1 | -
CSND: Cytosine deaminase | Cytosine + H+ + H2O => Ammonium + Uracil | cytosol | 3.5.4.1 | WP_083499164.1 | -
CYTK1: Cytidylate kinase (CMP) | ATP + CMP <=> ADP + CDP | cytosol | 2.7.4.25 | WP_058507497.1 or WP_083499163.1 | -
NDPK3: Nucleoside-diphosphate kinase (ATP:CDP) | ATP + CDP <=> ADP + CTP | cytosol | 2.7.4.6 | WP_058508303.1 | -
NTP5: Nucleoside-triphosphatase (CTP) | CTP + H2O => CDP + H+ + Phosphate | cytosol | 3.6.1.5 | WP_058508201.1 or WP_058509021.1 | -
RNDR3: Ribonucleoside-diphosphate reductase (CDP) | CDP + Reduced thioredoxin => DCDP + H2O + Oxidized thioredoxin | cytosol | 1.17.4.1 | WP_058506956.1 or WP_058508156.1 or (WP_058507521.1 and WP_058507522.1) | -
CYTK2: Cytidylate kinase (dCMP) | ATP + DCMP <=> ADP + DCDP | cytosol | 2.7.4.25 | WP_058507497.1 or WP_083499163.1 | -
NDPK7: Nucleoside-diphosphate kinase (ATP:dCDP) | ATP + DCDP <=> ADP + DCTP | cytosol | 2.7.4.6 | WP_058508303.1 | -
DCTPD: DCTP deaminase | DCTP + H+ + H2O => DUTP + Ammonium | cytosol | 3.5.4.13 | WP_058507148.1 | -
DUTPDP: DUTP diphosphatase | DUTP + H2O => DUMP + H+ + Diphosphate | cytosol | 3.6.1.23 | WP_058506386.1 or WP_058508024.1 | -
NTD1: 5'-nucleotidase (dUMP) | DUMP + H2O => Deoxyuridine + Phosphate | cytosol | 3.1.3.89 | WP_058507455.1 or WP_058507473.1 | -
TMDS: Thymidylate synthase | DUMP + 5,10-Methylenetetrahydrofolate => 7,8-Dihydrofolate + DTMP | cytosol | 2.1.1.45 | WP_058507302.1 or WP_058508980.1 | -
DTMPK: DTMP kinase | ATP + DTMP <=> ADP + DTDP | cytosol | 2.7.4.9 | WP_058506468.1 | -
NDPK4: Nucleoside-diphosphate kinase (ATP:dTDP) | ATP + DTDP <=> ADP + DTTP | cytosol | 2.7.4.6 | WP_058508303.1 | -
NTPP7: Nucleoside triphosphate pyrophosphorylase (dttp) | DTTP + H2O => DTMP + H+ + Diphosphate | cytosol | 3.6.1.19 | WP_058506386.1 | -
NTD5: 5'-nucleotidase (dTMP) | DTMP + H2O => Phosphate + Thymidine | cytosol | 3.1.3.89 | WP_058507455.1 or WP_058507473.1 | -
URIDK2r: Uridylate kinase (dUMP) | ATP + DUMP <=> ADP + DUDP | cytosol | 2.7.4.9 | WP_058506705.1 | -
NDPK6: Nucleoside-diphosphate kinase (ATP:dUDP) | ATP + DUDP <=> ADP + DUTP | cytosol | 2.7.4.6 | WP_058508303.1 | -
NTPP3: Nucleoside triphosphate pyrophosphorylase (dctp) | DCTP + H2O => DCMP + H+ + Diphosphate | cytosol | 3.6.1.65 | WP_058506386.1 | -
NTD3: 5'-nucleotidase (dCMP) | DCMP + H2O => Deoxycytidine + Phosphate | cytosol | 3.1.3.89 | WP_058507455.1 or WP_058507473.1 | -
NTPP4: Nucleoside triphosphate pyrophosphorylase (ctp) | CTP + H2O => CMP + H+ + Diphosphate | cytosol | 3.6.1.8 | WP_058506386.1 | -
DGUNC: Diguanylate cyclase | 2 GTP => 2 Diphosphate + Cyclic diguanosine monophosphate | cytosol | - | WP_058506228.1 or WP_058506293.1 or WP_058506583.1 or WP_058506617.1 or WP_058506852.1 or WP_058507384.1 or WP_058507452.1 or WP_058507479.1 or WP_058508380.1 or WP_058508539.1 or WP_058508989.1 or WP_083499176.1 or WP_083499196.1 | -
GTPHs: GTP amine hydrolysis (spontaneous) | GTP + H+ + H2O => Ammonium + XTP | cytosol | - | none (spontaneous) | -
NTPP11: Nucleoside triphosphate pyrophosphorylase (xtp) | H2O + XTP => H+ + Diphosphate + Xanthosine 5'-phosphate | cytosol | 3.6.1.66 | WP_058508054.1 | -
GUACYC: Guanylate cyclase | GTP => 3',5'-Cyclic GMP + Diphosphate | cytosol | 4.6.1.2 | WP_058506244.1 | -
PDE4: 3',5'-cyclic-nucleotide phosphodiesterase | 3',5'-Cyclic GMP + H2O => GMP + H+ | cytosol | 3.1.4.35 | WP_058508697.1 | -
LDGUNPD: Linear diguanylate phosphodiesterase | H2O + 5-Phosphoguanylyl(3->5)guanosine => 2 GMP + H+ | cytosol | - | - | -
NDPK1: Nucleoside-diphosphate kinase (ATP:GDP) | ATP + GDP <=> ADP + GTP | cytosol | 2.7.4.6 | WP_058508303.1 | -
NDPK2: Nucleoside-diphosphate kinase (ATP:UDP) | ATP + UDP <=> ADP + UTP | cytosol | 2.7.4.6 | WP_058508303.1 | -
NTPP8: Nucleoside triphosphate pyrophosphorylase (utp) | H2O + UTP => H+ + Diphosphate + UMP | cytosol | 3.6.1.8 | WP_058506386.1 | -
NTD2: 5'-nucleotidase (UMP) | H2O + UMP => Phosphate + Uridine | cytosol | 3.1.3.5 | WP_058507455.1 or WP_058507473.1 | -
URIK1: Uridine kinase  ATPUridine | ATP + Uridine => ADP + H+ + UMP | cytosol | 2.7.1.48 | WP_083499188.1 | -
UMPK: UMP kinase | ATP + UMP <=> ADP + UDP | cytosol | 2.7.4.4 | WP_058506705.1 or WP_058507497.1 or WP_083499163.1 | -
URIK2: Uridine kinase (GTP:Uridine) | GTP + Uridine => GDP + H+ + UMP | cytosol | 2.7.1.48 | WP_058507657.1 or WP_083499188.1 | -
NNATr: Nicotinate-nucleotide adenylyltransferase | ATP + H+ + Nicotinate D-ribonucleotide <=> Deamino-NAD+ + Diphosphate | cytosol | 2.7.7.18 | WP_083499156.1 | -
NTD4: 5'-nucleotidase (CMP) | CMP + H2O => Cytidine + Phosphate | cytosol | 3.1.3.91 | WP_058507455.1 or WP_058507473.1 | -
CYTDK1: ATP:cytidine 5'-phosphotransferase | ATP + Cytidine => ADP + CMP + H+ | cytosol | 2.7.1.48 | WP_083499188.1 | -
CYTDK2: Cytidine kinase (GTP) | Cytidine + GTP => CMP + GDP + H+ | cytosol | 2.7.1.48 | WP_058507657.1 or WP_083499188.1 | -
NTD7: 5'-nucleotidase (AMP) | AMP + H2O => Adenosine + Phosphate | cytosol | 3.1.3.5 | WP_058507455.1 or WP_058507473.1 | -
ADA: Adenosine deaminase | Adenosine + H+ + H2O => Inosine + Ammonium | cytosol | 3.5.4.4 | WP_058506449.1 or WP_058507790.1 or WP_058508520.1 | -
NTP3: Nucleoside-triphosphatase (GTP) | GTP + H2O => GDP + H+ + Phosphate | cytosol | 3.6.5.6 | WP_058508201.1 or WP_058509021.1 | -
NTPP2: Nucleoside triphosphate pyrophosphorylase (gtp) | GTP + H2O => GMP + H+ + Diphosphate | cytosol | 3.6.1.8 | WP_058506386.1 or WP_058508355.1 | -
NTPP6: Nucleoside triphosphate pyrophosphorylase (atp) | ATP + H2O => AMP + H+ + Diphosphate | cytosol | 3.6.1.8 | WP_058506386.1 | -
RNDR1: Ribonucleoside-diphosphate reductase (ADP) | ADP + Reduced thioredoxin => DADP + H2O + Oxidized thioredoxin | cytosol | 1.17.4.1 | WP_058506956.1 or WP_058508156.1 or (WP_058507521.1 and WP_058507522.1) | -
DADK: Deoxyadenylate kinase | ATP + DAMP <=> ADP + DADP | cytosol | 2.7.4.3 | WP_058508155.1 or WP_058508202.1 or WP_083499163.1 or WP_083499180.1 | -
NDPK8: Nucleoside-diphosphate kinase (ATP:dADP) | ATP + DADP <=> ADP + DATP | cytosol | 2.7.4.6 | WP_058508303.1 | -
DATPHs: DATP amine hydrolysis (spontaneous) | DATP + H+ + H2O => DITP + Ammonium | cytosol | - | none (spontaneous) | -
NTPP10: Nucleoside triphosphate pyrophosphorylase (ditp) | DITP + H2O => DIMP + H+ + Diphosphate | cytosol | 3.6.1.66 | WP_058506386.1 or WP_058508054.1 | -
NTD12: 5'-nucleotidase (dIMP) | DIMP + H2O => Deoxyinosine + Phosphate | cytosol | - | WP_058507473.1 | -
NTPP5: Nucleoside triphosphate pyrophosphorylase (datp) | DATP + H2O => DAMP + H+ + Diphosphate | cytosol | 3.6.1.19 | WP_058506386.1 | -
NTD6: 5'-nucleotidase (dAMP) | DAMP + H2O => Deoxyadenosine + Phosphate | cytosol | 3.1.3.89 | WP_058507455.1 or WP_058507473.1 | -
DADA: Deoxyadenosine deaminase | Deoxyadenosine + H+ + H2O => Deoxyinosine + Ammonium | cytosol | 3.5.4.4 | WP_058506449.1 or WP_058507790.1 or WP_058508520.1 | -
RNDR2: Ribonucleoside-diphosphate reductase (GDP) | GDP + Reduced thioredoxin => DGDP + H2O + Oxidized thioredoxin | cytosol | 1.17.4.1 | WP_058506956.1 or WP_058508156.1 or (WP_058507521.1 and WP_058507522.1) | -
DGK1: Deoxyguanylate kinase (dGMP:ATP) | ATP + DGMP <=> ADP + DGDP | cytosol | 2.7.4.8 | WP_058507617.1 or WP_083499163.1 | -
NDPK5: Nucleoside-diphosphate kinase (ATP:dGDP) | ATP + DGDP <=> ADP + DGTP | cytosol | 2.7.4.6 | WP_058508303.1 | -
NTPP1: Nucleoside triphosphate pyrophosphorylase (dgtp) | DGTP + H2O => DGMP + H+ + Diphosphate | cytosol | 3.6.1.19 | WP_058506386.1 or WP_058508355.1 | -
NTD8: 5'-nucleotidase (dGMP) | DGMP + H2O => Deoxyguanosine + Phosphate | cytosol | 3.1.3.89 | WP_058507455.1 or WP_058507473.1 | -
NTPTP1: Nucleoside triphosphate tripolyhydrolase | DGTP + H2O => Deoxyguanosine + Inorganic triphosphate | cytosol | 3.1.5.1 | WP_058508882.1 | -
RNDR4: Ribonucleoside-diphosphate reductase (UDP) | Reduced thioredoxin + UDP => DUDP + H2O + Oxidized thioredoxin | cytosol | 1.17.4.1 | WP_058506956.1 or WP_058508156.1 or (WP_058507521.1 and WP_058507522.1) | -